Organism: Maribacter cobaltidurans. Proteins placed by automatic annotation (unreviewed entries).

Sub-pathway: D-fructose 6-phosphate from N-acetylneuraminate
Step 5 of 5: glucosamine-6-phosphate deaminase (EC 3.5.99.6). Genes: nagB (CJ263_00775, A0A223V0L5)
  alpha-D-glucosamine 6-phosphate + H2O = beta-D-fructose 6-phosphate + NH4(+) [RHEA:12172]

Pathway: N-acetylneuraminate degradation (amino-sugar metabolism) in Maribacter cobaltidurans.
